Inorganic Ion Transport and Metabolism in Halanaerobium saccharolyticum subsp saccharolyticum DSM 6643 type strain DSM 6643
Subsystem of EMBL GEMs Halanaerobium saccharolyticum subsp saccharolyticum DSM 6643 type strain DSM 6643, a genome-scale metabolic model of Halanaerobium saccharolyticum subsp saccharolyticum DSM 6643 type strain DSM 6643. It holds 26 reactions and 15 genes.
The model file names no subsystems; reactions are grouped by the subsystem or pathway that their identifiers have in BiGG, VMH, KEGG or MetaCyc, so a group may be only a fragment of its pathway.

1. Calcium / sodium antiporter (1:1) (CAt6pp)
   Calcium [cytosol] + Sodium [periplasm] <=> Sodium [cytosol] + Calcium [periplasm]
   Genes: WP_005489319.1

2. Chloride transport out via proton antiport (2:1) (periplasm) (CLt3_2pp)
   H+ [cytosol] + 2 Chloride [periplasm] => 2 Chloride [cytosol] + H+ [periplasm]
   Genes: WP_005488504.1

3. Copper transport in via permease (no H+) (CU2tpp)
   Cu2+ [periplasm] => Cu2+ [cytosol]
   Genes: WP_005489166.1

4. FMNH2-dependent monooxygenase (FDMO), EC 1.14.14.5
   Reduced FMN + Isethionic acid + O2 => FMN + Glycolaldehyde + H+ + H2O + Sulfite  (cytosol)

5. FMNH2-dependent monooxygenase (butanesulfonate) (FDMO4), EC 1.14.14.5
   Butanesulfonate + Reduced FMN + O2 => Butanal + FMN + H+ + H2O + Sulfite  (cytosol)

6. Iron (II) transport via ABC system (periplasm) (FE2abcpp)
   ATP [cytosol] + H2O [cytosol] + Fe2+ [periplasm] => ADP [cytosol] + Fe2+ [cytosol] + H+ [cytosol] + Phosphate [cytosol]
   Genes: WP_005487841.1

7. Iron (+2) transport in via permease (no H+) (FE2tpp)
   Fe2+ [periplasm] => Fe2+ [cytosol]
   Genes: WP_005489166.1

8. Iron (III) transport via ABC system (periplasm to cytoplasm) (FE3abcpp), EC 3.6.3.30
   ATP [cytosol] + H2O [cytosol] + Fe3+ [periplasm] => ADP [cytosol] + Fe3+ [cytosol] + H+ [cytosol] + Phosphate [cytosol]
   Genes: WP_005488994.1 and WP_005489074.1 and WP_005489075.1

9. Potassium transport in via proton symport (periplasm) (Kt2pp)
   H+ [periplasm] + Potassium [periplasm] => H+ [cytosol] + Potassium [cytosol]
   Genes: WP_005488613.1

10. Magnesium (Mg+2) ABC transporter (ubtake, periplasm) (MG2uabcpp), EC 3.6.3.2
   ATP [cytosol] + H2O [cytosol] + Magnesium [periplasm] => ADP [cytosol] + H+ [cytosol] + Magnesium [cytosol] + Phosphate [cytosol]
   Genes: WP_005487295.1 or WP_005489253.1 or WP_005490473.1

11. Molybdate transport via ABC system (periplasm) (MOBDabcpp), EC 3.6.3.29
   ATP [cytosol] + H2O [cytosol] + Molybdate [periplasm] => ADP [cytosol] + H+ [cytosol] + Molybdate [cytosol] + Phosphate [cytosol]

12. Nitrious oxide transport (diffusion) (N2Otpp)
   Nitrous oxide [periplasm] <=> Nitrous oxide [cytosol]
   Genes: none (spontaneous)

13. Sodium transport out via proton antiport (cytoplasm to periplasm) (NAt3pp)
   Sodium [cytosol] + H+ [periplasm] => H+ [cytosol] + Sodium [periplasm]
   Genes: WP_005487546.1

14. Ammonia reversible transport (periplasm) (NH4tpp)
   Ammonium [periplasm] <=> Ammonium [cytosol]
   Genes: none (spontaneous)

15. Nickle (Ni+2) transport out via proton antiport (periplasm) (NI2t3pp)
   Nickel [cytosol] + H+ [periplasm] => H+ [cytosol] + Nickel [periplasm]
   Genes: WP_005487534.1

16. Sulfate transport via ABC system (periplasm) (SULabcpp), EC 3.6.3.25
   ATP [cytosol] + H2O [cytosol] + Sulfate [periplasm] => ADP [cytosol] + H+ [cytosol] + Phosphate [cytosol] + Sulfate [cytosol]

17. Cadmium (Cd+2) transport out via proton antiport (periplasm) (CD2t3pp)
   Cadmium [cytosol] + H+ [periplasm] => H+ [cytosol] + Cadmium [periplasm]
   Genes: WP_005487534.1

18. Cadmium (+2) transport in via permease (no H+) (CD2tpp)
   Cadmium [periplasm] => Cadmium [cytosol]
   Genes: WP_005489166.1

19. Cobalt (Co+2) ABC transporter (periplasm) (COBALT2abcpp)
   ATP [cytosol] + Co2+ [cytosol] + H2O [cytosol] => ADP [cytosol] + H+ [cytosol] + Phosphate [cytosol] + Co2+ [periplasm]
   Genes: WP_005487463.1

20. Cobalt transport in via permease (no H+) (COBALT2tpp)
   Co2+ [periplasm] => Co2+ [cytosol]
   Genes: WP_005489166.1

21. Cobalt (Co+2) transport out via proton antiport (periplasm) (COBALT2t3pp)
   Co2+ [cytosol] + H+ [periplasm] => H+ [cytosol] + Co2+ [periplasm]
   Genes: WP_005487534.1

22. Manganese (Mn+2) transport out via proton antiport (periplasm) (MN2t3pp)
   Mn2+ [cytosol] + H+ [periplasm] => H+ [cytosol] + Mn2+ [periplasm]
   Genes: WP_005487534.1

23. Manganese transport in via permease (no H+) (MN2tpp)
   Mn2+ [periplasm] => Mn2+ [cytosol]
   Genes: WP_005489166.1

24. Zinc (Zn+2) ABC transporter, efflux (periplasm) (ZN2abcpp), EC 3.6.3.5
   ATP [cytosol] + H2O [cytosol] + Zinc [cytosol] => ADP [cytosol] + H+ [cytosol] + Phosphate [cytosol] + Zinc [periplasm]
   Genes: WP_005487776.1

25. Zinc transport in via permease (no H+) (ZN2tpp)
   Zinc [periplasm] => Zinc [cytosol]
   Genes: WP_005489166.1

26. Zinc (Zn+2) transport out via proton antiport (periplasm) (ZN2t3pp)
   Zinc [cytosol] + H+ [periplasm] => H+ [cytosol] + Zinc [periplasm]
   Genes: WP_005487534.1

Genes: WP_005489319.1, WP_005487534.1, WP_005489166.1, WP_005488504.1, WP_005487463.1, WP_005487841.1, WP_005488994.1, WP_005489074.1, WP_005489075.1, WP_005488613.1, WP_005487295.1, WP_005489253.1, WP_005490473.1, WP_005487546.1, WP_005487776.1